# LOC105173060 targets

Organism: Sesamum indicum
Source: PlantRegMap
Method: promoter motif matches that lie in conserved elements or pass the FunTFBS conservation filter

Targets with a functional binding site (FunTFBS) (5):
LOC105161080, LOC105173607, LOC105166650, LOC105169657, LOC105171346

Targets with a motif in a conserved element (26):
LOC105155881, LOC105156030, LOC105156730, LOC105156813, LOC105157697, LOC105157814, LOC105159063, LOC105159817, LOC105161946, LOC105163095, LOC105163776, LOC105164364, LOC105166484, LOC105168365, LOC105172225, LOC105172369, LOC105173819, LOC105175592, LOC105177014, LOC105179161, LOC105179462, LOC105179839, LOC105180170, petA, petD,
TRNAN-GUU
